GMP biosynthesis in Pseudoprevotella muciniphila

Class: Purine metabolism. Proteins placed by automatic annotation (unreviewed entries).

Sub-pathway: GMP from XMP (L-Gln route)
Step 1 of 1: GMP synthase (glutamine-hydrolyzing) (EC 6.3.5.2). Genes: guaA (C7Y71_007735, A0A5P8E7S7)
  XMP + L-glutamine + ATP + H2O = GMP + L-glutamate + AMP + diphosphate + 2 H(+) [RHEA:11680]
